# Mycolic acid biosynthesis - Pantoea phytobeneficialis
KEGG pathway ppho00074
Organism: Pantoea phytobeneficialis (Prokaryotes > Bacteria > Enterobacteria > Pantoea)
Projected from a reference pathway through KEGG orthologs, so not all of it need apply to this organism.
Class: Metabolism > Lipid metabolism

Reactions:
- Malonyl-CoA + Acyl-carrier protein => Malonyl-[acyl-carrier protein]. Malonyl-CoA + Acyl-carrier protein <=> CoA + Malonyl-[acyl-carrier protein] (R01626, EC 2.3.1.39). Catalysed by [acyl-carrier-protein] S-malonyltransferase: fabD (CTZ24_07925), CTZ24_09095.
- Apo-[acyl-carrier protein] => Acyl-carrier protein. CoA + Apo-[acyl-carrier protein] <=> Adenosine 3',5'-bisphosphate + Acyl-carrier protein (R01625, EC 2.7.8.7). Catalysed by holo-[acyl-carrier protein] synthase: acpS (CTZ24_09030), acpS (CTZ24_13745); enterobactin synthetase component D / holo-[acyl-carrier protein] synthase: CTZ24_15145.

Other genes on the map:
- CTZ24_07615: acyl carrier protein [K02078]
- CTZ24_07620: acyl carrier protein [K02078]
- CTZ24_07935: acyl carrier protein [K02078]
- CTZ24_09045: acyl carrier protein [K02078]
